One subsystem of AGORA2 Lactobacillus jensenii 269 3, a genome-scale metabolic model of Lactobacillus jensenii 269 3, version 2.01: 6 reactions.
Reactions are grouped by the subsystem they have in other AGORA2 strains.

- R-6-Hydroxywarfarin Glucuronate [extracellular] + proton [extracellular] -> R-6-Hydroxywarfarin Glucuronate [cytoplasm] + proton [cytoplasm]. Glucuronate transport in via proton symport R-6-Hydroxywarfarin Glucuronate, no gene assigned.
- R-6-Hydroxywarfarin [cytoplasm] -> R-6-Hydroxywarfarin [extracellular]. beta-glucuronidase reaction product export R-6-Hydroxywarfarin, no gene assigned.
- R-7-Hydroxy Warfarin Glucuronate [extracellular] + proton [extracellular] -> R-7-Hydroxy Warfarin Glucuronate [cytoplasm] + proton [cytoplasm]. Glucuronate transport in via proton symport R-7-Hydroxy Warfarin Glucuronate, no gene assigned.
- R-7-Hydroxywarfarin [cytoplasm] -> R-7-Hydroxywarfarin [extracellular]. beta-glucuronidase reaction product export R-7-Hydroxywarfarin, no gene assigned.
- R-8-Hydroxywarfarin Glucuronate [extracellular] + proton [extracellular] -> R-8-Hydroxywarfarin Glucuronate [cytoplasm] + proton [cytoplasm]. Glucuronate transport in via proton symport R-8-Hydroxywarfarin Glucuronate, no gene assigned.
- R-8-Hydroxywarfarin [cytoplasm] -> R-8-Hydroxywarfarin [extracellular]. beta-glucuronidase reaction product export R-8-Hydroxywarfarin, no gene assigned.

Subsystem: Transport